N(7)-methylguanine-tRNA biosynthesis in Pelistega europaea

Class: tRNA modification. Proteins placed by automatic annotation (unreviewed entries).

Member: tRNA (guanine(46)-N(7))-methyltransferase (EC 2.1.1.33). Genes: trmB (HKX40_03080, A0A7Y4L909)
  guanosine(46) in tRNA + S-adenosyl-L-methionine = N(7)-methylguanosine(46) in tRNA + S-adenosyl-L-homocysteine [RHEA:42708]
